Citrate cycle (TCA cycle) - Sphingobacterium sp. DR205
KEGG pathway spdr00020
Organism: Sphingobacterium sp. DR205 (Prokaryotes > Bacteria > Bacteroidota > Sphingobacterium)
Projected from a reference pathway through KEGG orthologs, so not all of it need apply to this organism.
Class: Metabolism > Carbohydrate metabolism

[Citrate cycle (TCA cycle, Krebs cycle) (module M00009, complete in this genome)]
1) Acetyl-CoA + Oxaloacetate <=> Citrate. Citrate + CoA <=> Acetyl-CoA + H2O + Oxaloacetate (R00351, EC 2.3.3.1, 2.3.3.5). Catalysed by citrate synthase: G6053_26740; 2-methylcitrate synthase: prpC (G6053_10970).
2) Citrate <=> Isocitrate. Citrate <=> cis-Aconitate + H2O (R01325, EC 4.2.1.3). Catalysed by aconitate hydratase 2 / 2-methylisocitrate dehydratase: G6053_12155; aconitate hydratase A / 2-methylisocitrate dehydratase: G6053_12160, acnA (G6053_13115). Then: Isocitrate <=> cis-Aconitate + H2O (R01900, EC 4.2.1.3). Catalysed by aconitate hydratase 2 / 2-methylisocitrate dehydratase: G6053_12155; aconitate hydratase A / 2-methylisocitrate dehydratase: G6053_12160, acnA. Alternatively: Citrate <=> Isocitrate (R01324, EC 4.2.1.3). Catalysed by aconitate hydratase 2 / 2-methylisocitrate dehydratase: G6053_12155; aconitate hydratase A / 2-methylisocitrate dehydratase: G6053_12160, acnA.
3) Isocitrate => 2-Oxoglutarate. Isocitrate + NADP+ <=> Oxalosuccinate + NADPH + H+ (R01899, EC 1.1.1.42). Catalysed by isocitrate dehydrogenase: G6053_16390, icd (G6053_19870). Then: Oxalosuccinate <=> 2-Oxoglutarate + CO2 (R00268, EC 1.1.1.42). Catalysed by isocitrate dehydrogenase: G6053_16390, icd. Alternatively: Isocitrate + NADP+ <=> 2-Oxoglutarate + CO2 + NADPH + H+ (R00267, EC 1.1.1.42). Catalysed by isocitrate dehydrogenase: G6053_16390, icd.
4) 2-Oxoglutarate + Enzyme N6-(lipoyl)lysine => [Dihydrolipoyllysine-residue succinyltransferase] S-succinyldihydrolipoyllysine. 2-Oxoglutarate + Thiamin diphosphate <=> 3-Carboxy-1-hydroxypropyl-ThPP + CO2 (R00621, EC 1.2.4.2). Catalysed by 2-oxoglutarate dehydrogenase E1 component: G6053_25660. Then: 3-Carboxy-1-hydroxypropyl-ThPP + Enzyme N6-(lipoyl)lysine <=> [Dihydrolipoyllysine-residue succinyltransferase] S-succinyldihydrolipoyllysine + Thiamin diphosphate (R03316, EC 1.2.4.2). Catalysed by 2-oxoglutarate dehydrogenase E1 component: G6053_25660. Alternatively: 2-Oxoglutarate + Enzyme N6-(lipoyl)lysine <=> [Dihydrolipoyllysine-residue succinyltransferase] S-succinyldihydrolipoyllysine + CO2 (R01700, EC 1.2.4.2). Catalysed by 2-oxoglutarate dehydrogenase E1 component: G6053_25660.
5) [Dihydrolipoyllysine-residue succinyltransferase] S-succinyldihydrolipoyllysine <=> Succinyl-CoA + Enzyme N6-(dihydrolipoyl)lysine. Succinyl-CoA + Enzyme N6-(dihydrolipoyl)lysine <=> CoA + [Dihydrolipoyllysine-residue succinyltransferase] S-succinyldihydrolipoyllysine (R02570, EC 2.3.1.61). Catalysed by 2-oxoglutarate dehydrogenase E2 component (dihydrolipoamide succinyltransferase): G6053_24260, odhB (G6053_25665).
6) Enzyme N6-(dihydrolipoyl)lysine <=> Enzyme N6-(lipoyl)lysine. Enzyme N6-(dihydrolipoyl)lysine + NAD+ <=> Enzyme N6-(lipoyl)lysine + NADH + H+ (R07618, EC 1.8.1.4). Catalysed by dihydrolipoyl dehydrogenase: lpdA (G6053_04250), lpdA (G6053_04265), lpdA (G6053_17430).
7) Succinyl-CoA <=> Succinate. ATP + Succinate + CoA <=> ADP + Orthophosphate + Succinyl-CoA (R00405, EC 6.2.1.5). Catalysed by succinyl-CoA synthetase alpha subunit: sucD (G6053_05020); succinyl-CoA synthetase beta subunit: sucC (G6053_04225). Alternatively: Succinyl-CoA + Acetate <=> Acetyl-CoA + Succinate (R10343, EC 2.8.3.18). Catalysed by succinyl-CoA:acetate CoA-transferase: G6053_05045.
8) Succinate <=> Fumarate. Quinone + Succinate <=> Hydroquinone + Fumarate (R02164, EC 1.3.5.1). Catalysed by succinate dehydrogenase flavoprotein subunit: G6053_03045, G6053_13245; succinate dehydrogenase iron-sulfur subunit: G6053_03040, G6053_13250; succinate dehydrogenase cytochrome b subunit: G6053_03050, G6053_07315, G6053_13240.
9) Fumarate <=> (S)-Malate. (S)-Malate <=> Fumarate + H2O (R01082, EC 4.2.1.2). Catalysed by fumarate hydratase, class II: fumC (G6053_28165).
10) (S)-Malate => Oxaloacetate. (S)-Malate + NAD+ <=> Oxaloacetate + NADH + H+ (R00342, EC 1.1.1.37). Catalysed by malate dehydrogenase: G6053_25715. Alternatively: (S)-Malate + Quinone <=> Oxaloacetate + Hydroquinone (R00361, EC 1.1.5.4). Catalysed by malate dehydrogenase (quinone): G6053_19925.

[Pyruvate oxidation, pyruvate => acetyl-CoA (module M00307, complete in this genome)]
1) Pyruvate + Thiamin diphosphate => 2-(alpha-Hydroxyethyl)thiamine diphosphate. Pyruvate + Thiamin diphosphate <=> 2-(alpha-Hydroxyethyl)thiamine diphosphate + CO2 (R00014, EC 1.2.4.1). Catalysed by pyruvate dehydrogenase E1 component subunit alpha: pdhA (G6053_02650); pyruvate dehydrogenase E1 component subunit beta: G6053_30420.
2) 2-(alpha-Hydroxyethyl)thiamine diphosphate + Enzyme N6-(lipoyl)lysine <=> [Dihydrolipoyllysine-residue acetyltransferase] S-acetyldihydrolipoyllysine + Thiamin diphosphate (R03270, EC 1.2.4.1). Catalysed by pyruvate dehydrogenase E1 component subunit alpha: pdhA; pyruvate dehydrogenase E1 component subunit beta: G6053_30420.
3) [Dihydrolipoyllysine-residue acetyltransferase] S-acetyldihydrolipoyllysine <=> Acetyl-CoA + Enzyme N6-(dihydrolipoyl)lysine. Acetyl-CoA + Enzyme N6-(dihydrolipoyl)lysine <=> CoA + [Dihydrolipoyllysine-residue acetyltransferase] S-acetyldihydrolipoyllysine (R02569, EC 2.3.1.12). Catalysed by pyruvate dehydrogenase E2 component (dihydrolipoyllysine-residue acetyltransferase): G6053_02655.
  Alternative to steps 1-3: Pyruvate => Acetyl-CoA. Pyruvate + CoA + NAD+ <=> Acetyl-CoA + CO2 + NADH + H+ (R00209, EC 1.2.1.104). Catalysed by pyruvate dehydrogenase E1 component subunit alpha: pdhA; pyruvate dehydrogenase E1 component subunit beta: G6053_30420; dihydrolipoyl dehydrogenase: lpdA; pyruvate dehydrogenase E2 component (dihydrolipoyllysine-residue acetyltransferase): G6053_02655.
4) Enzyme N6-(dihydrolipoyl)lysine <=> Enzyme N6-(lipoyl)lysine. Reaction R07618 (lpdA), as in step 6 of module M00009.

[Further reactions]
  Oxaloacetate => Phosphoenolpyruvate. ATP + Oxaloacetate <=> ADP + Phosphoenolpyruvate + CO2 (R00341, EC 4.1.1.49). Catalysed by phosphoenolpyruvate carboxykinase (ATP): pckA (G6053_12175).

[Modules complete in this genome]
  Citrate cycle, first carbon oxidation, oxaloacetate => 2-oxoglutarate (M00010)
  Citrate cycle, second carbon oxidation, 2-oxoglutarate => oxaloacetate (M00011)
  Gluconeogenesis, oxaloacetate => fructose-6P (M00003)
  Citrate cycle (TCA cycle, Krebs cycle) (M00009)
  Pyruvate oxidation, pyruvate => acetyl-CoA (M00307)
  Methylcitrate cycle (M00982)
